Prephenate biosynthesis in Chondromyces apiculatus DSM 436

Class: Metabolic intermediate biosynthesis. Proteins placed by automatic annotation (unreviewed entries).

Sub-pathway: prephenate from chorismate
Step 1 of 1: chorismate mutase (EC 5.4.99.5); prephenate dehydratase (EC 4.2.1.51). Genes: CAP_7846 (A0A017SYT1)
  chorismate = prephenate [RHEA:13897]
  prephenate + H(+) = 3-phenylpyruvate + CO2 + H2O [RHEA:21648]
